Lysine biosynthesis VI

Organism: Juglans regia
Source: Plant Reactome R-JRE-1119419; GO: obsolete L-lysine biosynthetic process via diaminopimelate (GO:0009089)

Inferred computationally, by protein orthology, from the curated rice pathway; names of forms and residue numbers follow that pathway's proteins.

Part of: Amino acid biosynthesis

Steps (the source gives no order; links and order are inferred where one step's product is used by another):

Step 1: aspartate kinase plastidic
Equation: L-Asp + ATP → 4-Phospho-L-aspartate + ADP
Takes place in: plastid stroma
Catalyst: aspartate kinase, aspartate kinase activity (EC 2.7.2.4)
Where:
  L-Asp = L-aspartate(1-)
  4-Phospho-L-aspartate = 4-phospho-L-aspartic acid
  aspartate kinase = any of Homologues of aspartokinase (LOC_OS03G63330.1), Homologues of bifunctional aspartokinase/homoserine dehydrogenase (LOC_OS08G25390.1)
  Homologues of aspartokinase (LOC_OS03G63330.1) = any of Jr01_01020, Jr16_14710, LOC109015548, Jr01_01010, Jr16_14720
  Homologues of bifunctional aspartokinase/homoserine dehydrogenase (LOC_OS08G25390.1) = any of LOC109001407, LOC108998779
Leads to: step 2

Step 2: aspartate-semialdehyde dehydrogenase plastidic
Equation: 4-Phospho-L-aspartate + NADPH + H+ → L-Aspartate 4-semialdehyde + NADP+ + Pi
Takes place in: plastid stroma
Catalyst: LOC108986474, aspartate-semialdehyde dehydrogenase (NADP+) activity (EC 1.2.1.11)
Where:
  L-Aspartate 4-semialdehyde = L-aspartic 4-semialdehyde
Follows, from another pathway: aspartate kinase (in Homoserine biosynthesis)
Leads to: step 3

Step 3: dihydrodipicolinate synthase plastidic
Equation: L-Aspartate 4-semialdehyde + PYR → 2,3-Dihydrodipicolinate + 2 H2O
Takes place in: plastid stroma
Catalyst: Homologues of dihydrodipicolinate synthase (LOC_OS04G18200.1), amine-lyase activity (EC 4.3.3)
Where:
  PYR = pyruvate
  2,3-Dihydrodipicolinate = (S)-2,3-dihydrodipicolinic acid
  Homologues of dihydrodipicolinate synthase (LOC_OS04G18200.1) = any of LOC109010324, LOC108980477
Leads to: step 4

Step 4: dihydrodipicolinate reductase plastidic
Equation: 2,3-Dihydrodipicolinate + H+ + NAD(P)H → L-2,3,4,5-Tetrahydrodipicolinate + NAD(P)+
Takes place in: plastid stroma
Catalyst: dihydrodipicolinate reductase, 4-hydroxy-tetrahydrodipicolinate reductase activity (EC 1.17.1.8)
Where:
  NAD(P)H = any of NADH, NADPH
  L-2,3,4,5-Tetrahydrodipicolinate = (S)-2,3,4,5-tetrahydrodipicolinate(2-)
  NAD(P)+ = any of NAD+, NADP+
  dihydrodipicolinate reductase = any of LOC109009299, LOC109012121
Follows, from another pathway: dihydrodipicolinate synthase (in Lysine biosynthesis I)
Leads to: step 5

Step 5: diaminopimelate aminotransferase plastidic
Equation: L-2,3,4,5-Tetrahydrodipicolinate + L-Glu + H2O → LL-2,6-Diaminopimelate + 2OG
Takes place in: plastid stroma
Catalyst: diaminopimelate aminotransferase, transaminase activity (EC 2.6.1)
Where:
  L-Glu = L-glutamate(1-)
  LL-2,6-Diaminopimelate = LL-2,6-diaminopimelic acid
  2OG = 2-oxoglutarate(2-)
  diaminopimelate aminotransferase = any of Homologues of Aminotransferase (LOC_Os03g09910), LOC109010645
  Homologues of Aminotransferase (LOC_Os03g09910) = any of Jr16_19980, LOC109021367, Jr16_19990
Follows, from another pathway: dihydrodipicolinate reductase (in Lysine biosynthesis I)

Step 6: diaminopimelate decarboxylase plastidic
Equation: H+ + meso-diaminopimelate → CO2 + L-Lys
Takes place in: plastid stroma
Catalyst: Homologues of pyridoxal-dependent decarboxylase protein (LOC_OS02G24354.1), diaminopimelate decarboxylase activity (EC 4.1.1.20)
Where:
  meso-diaminopimelate = meso-2,6-diaminopimelic acid
  L-Lys = L-lysinium(1+)
  Homologues of pyridoxal-dependent decarboxylase protein (LOC_OS02G24354.1) = any of Jr16_17820, LOC108983429, Jr16_17830

Participating genes (19): Jr01_01010, Jr01_01020, Jr16_14710, Jr16_14720, Jr16_17820, Jr16_17830, Jr16_19980, Jr16_19990, LOC108980477, LOC108983429, LOC108986474, LOC108998779, LOC109001407, LOC109009299, LOC109010324, LOC109010645, LOC109012121, LOC109015548, LOC109021367